Organism: Nakamurella panacisegetis. Proteins placed by automatic annotation (unreviewed entries).

Other members. Genes: prcB (SAMN04515671_3720, A0A1H0RRK3), pup (SAMN04515671_3719, A0A1H0RRU7), pafA (SAMN04515671_3731, A0A1H0RSM1), prcA (SAMN04515671_3721, A0A1H0RTB4)

Pathway: proteasomal Pup-dependent pathway (protein degradation) in Nakamurella panacisegetis.
